Pathway: Biotin metabolism - Stutzerimonas chloritidismutans
KEGG pathway pchl00780
Organism: Stutzerimonas chloritidismutans (Prokaryotes > Bacteria > other Gammaproteobacteria > Stutzerimonas)
Genes are placed on KEGG's reference pathway by orthology. The organism may not use every step.
Only part of this genome's gene assignments is listed here.
Class: Metabolism > Metabolism of cofactors and vitamins

## Pimeloyl-ACP biosynthesis, BioC-BioH pathway, malonyl-ACP => pimeloyl-ACP (module M00572, complete in this genome)
(1) Malonyl-[acyl-carrier protein] => Malonyl-[acp] methyl ester. S-Adenosyl-L-methionine + Malonyl-[acyl-carrier protein] <=> S-Adenosyl-L-homocysteine + Malonyl-[acp] methyl ester (R09543, EC 2.1.1.197). Catalysed by malonyl-CoA O-methyltransferase: bioC (LLJ08_02110).
(2) Malonyl-[acp] methyl ester => 3-Ketoglutaryl-[acp] methyl ester. Malonyl-[acp] methyl ester + Malonyl-[acyl-carrier protein] <=> 3-Ketoglutaryl-[acp] methyl ester + CO2 + Acyl-carrier protein (R10115, EC 2.3.1.179, 2.3.1.41). Catalysed by 3-oxoacyl-[acyl-carrier-protein] synthase I: fabB (LLJ08_11855), LLJ08_17760; 3-oxoacyl-[acyl-carrier-protein] synthase II: fabF (LLJ08_07490), LLJ08_17775.
(3) 3-Ketoglutaryl-[acp] methyl ester => 3-Hydroxyglutaryl-[acp] methyl ester. 3-Ketoglutaryl-[acp] methyl ester + NADPH + H+ <=> 3-Hydroxyglutaryl-[acp] methyl ester + NADP+ (R10116, EC 1.1.1.100). Catalysed by 3-oxoacyl-[acyl-carrier protein] reductase: LLJ08_04870, fabG (LLJ08_07480), LLJ08_11260, fabG (LLJ08_17770).
(4) 3-Hydroxyglutaryl-[acp] methyl ester => Enoylglutaryl-[acp] methyl ester. 3-Hydroxyglutaryl-[acp] methyl ester <=> Enoylglutaryl-[acp] methyl ester + H2O (R10117, EC 4.2.1.59). Catalysed by 3-hydroxyacyl-[acyl-carrier-protein] dehydratase: fabZ (LLJ08_13825).
(5) Enoylglutaryl-[acp] methyl ester => Glutaryl-[acp] methyl ester. Enoylglutaryl-[acp] methyl ester + NADPH + H+ <=> Glutaryl-[acp] methyl ester + NADP+ (R10118, EC 1.3.1.10). Catalysed by enoyl-[acyl-carrier protein] reductase I: fabI (LLJ08_09950).
(6) Glutaryl-[acp] methyl ester => 3-Ketopimeloyl-[acp] methyl ester. Glutaryl-[acp] methyl ester + Malonyl-[acyl-carrier protein] <=> 3-Ketopimeloyl-[acp] methyl ester + CO2 + Acyl-carrier protein (R10119, EC 2.3.1.179, 2.3.1.41). Catalysed by 3-oxoacyl-[acyl-carrier-protein] synthase I: fabB, LLJ08_17760; 3-oxoacyl-[acyl-carrier-protein] synthase II: fabF, LLJ08_17775.
(7) 3-Ketopimeloyl-[acp] methyl ester => 3-Hydroxypimeloyl-[acp] methyl ester. 3-Ketopimeloyl-[acp] methyl ester + NADPH + H+ <=> 3-Hydroxypimeloyl-[acp] methyl ester + NADP+ (R10120, EC 1.1.1.100). Catalysed by 3-oxoacyl-[acyl-carrier protein] reductase: LLJ08_04870, fabG, LLJ08_11260.
(8) 3-Hydroxypimeloyl-[acp] methyl ester => Enoylpimeloyl-[acp] methyl ester. 3-Hydroxypimeloyl-[acp] methyl ester <=> Enoylpimeloyl-[acp] methyl ester + H2O (R10121, EC 4.2.1.59). Catalysed by 3-hydroxyacyl-[acyl-carrier-protein] dehydratase: fabZ.
(9) Enoylpimeloyl-[acp] methyl ester => Pimeloyl-[acyl-carrier protein] methyl ester. Enoylpimeloyl-[acp] methyl ester + NADPH + H+ <=> Pimeloyl-[acyl-carrier protein] methyl ester + NADP+ (R10122, EC 1.3.1.10). Catalysed by enoyl-[acyl-carrier protein] reductase I: fabI.
(10) Pimeloyl-[acyl-carrier protein] methyl ester => Pimeloyl-[acyl-carrier protein]. Reaction R09725.

## Biotin biosynthesis, pimeloyl-ACP/CoA => biotin (module M00123, complete in this genome)
(1) Pimeloyl-[acyl-carrier protein] => 8-Amino-7-oxononanoate. Pimeloyl-[acyl-carrier protein] + L-Alanine <=> 8-Amino-7-oxononanoate + Acyl-carrier protein + CO2 (R10124, EC 2.3.1.47). Catalysed by 8-amino-7-oxononanoate synthase: bioF (LLJ08_02100).
(2) New starting compound: Pimeloyl-CoA => 8-Amino-7-oxononanoate. Pimeloyl-CoA + L-Alanine <=> 8-Amino-7-oxononanoate + CoA + CO2 (R03210, EC 2.3.1.47). Catalysed by 8-amino-7-oxononanoate synthase: bioF.
(3) 8-Amino-7-oxononanoate => 7,8-Diaminononanoate. S-Adenosyl-L-methionine + 8-Amino-7-oxononanoate <=> S-Adenosyl-4-methylthio-2-oxobutanoate + 7,8-Diaminononanoate (R03231, EC 2.6.1.62). Catalysed by adenosylmethionine---8-amino-7-oxononanoate aminotransferase: LLJ08_01565.
(4) 7,8-Diaminononanoate => Dethiobiotin. ATP + 7,8-Diaminononanoate + CO2 <=> ADP + Orthophosphate + Dethiobiotin (R03182, EC 6.3.3.3). Catalysed by dethiobiotin synthetase: bioD (LLJ08_02115).
(5) Dethiobiotin => Biotin. Dethiobiotin + Sulfur donor + 2 S-Adenosyl-L-methionine + 2 e- + 2 H+ <=> Biotin + 2 L-Methionine + 2 5'-Deoxyadenosine (R01078, EC 2.8.1.6). Catalysed by biotin synthase: bioB (LLJ08_02095).

## Further reactions
8-Amino-7-(carboxyamino)nonanoate => Dethiobiotin. 8-Amino-7-(carboxyamino)nonanoate + ATP <=> Dethiobiotin + ADP + Orthophosphate (R12934, EC 6.3.3.3). Catalysed by dethiobiotin synthetase: bioD.
Biotin => Biotinyl-5'-AMP. ATP + Biotin <=> Diphosphate + Biotinyl-5'-AMP (R01074, EC 6.3.4.15). Catalysed by BirA family transcriptional regulator, biotin operon repressor / biotin---[acetyl-CoA-carboxylase] ligase: birA (LLJ08_17390).
Biotinyl-5'-AMP => Holo-[carboxylase]. Biotinyl-5'-AMP + Apo-[carboxylase] <=> AMP + Holo-[carboxylase] (R05145, EC 6.3.4.15). Catalysed by BirA family transcriptional regulator, biotin operon repressor / biotin---[acetyl-CoA-carboxylase] ligase: birA.

## Modules complete in this genome
Biotin biosynthesis, pimeloyl-ACP/CoA => biotin (M00123)
Pimeloyl-ACP biosynthesis, BioC-BioH pathway, malonyl-ACP => pimeloyl-ACP (M00572)
